# Flagellar assembly - Peptostreptococcus anaerobius
KEGG pathway panb02040
Organism: Peptostreptococcus anaerobius (Prokaryotes > Bacteria > Clostridia > Peptostreptococcus)
Projected from a reference pathway through KEGG orthologs, so not all of it need apply to this organism.
Only part of this genome's gene assignments is listed here.
Class: Cellular Processes > Cell motility

## Genes
* rpoD (M1L67_04420): RNA polymerase primary sigma factor [K03086]
* rpoN (M1L67_06510): RNA polymerase sigma-54 factor [K03092]
